Organism: Scopulibacillus darangshiensis. Proteins placed by automatic annotation (unreviewed entries).

Sub-pathway: L-leucine from 3-methyl-2-oxobutanoate
Step 1 of 4: 2-isopropylmalate synthase (EC 2.3.3.13). Genes: leuA (EV207_115107, A0A4R2P2F9), leuA (EV207_11447, A0A4R2P570)
  3-methyl-2-oxobutanoate + acetyl-CoA + H2O = (2S)-2-isopropylmalate + CoA + H(+) [RHEA:21524]
Step 2 of 4: 3-isopropylmalate dehydratase (EC 4.2.1.33). Genes: leuC (EV207_11445, A0A4R2P2I1), leuD (EV207_11444, A0A4R2P2R1)
  (2R,3S)-3-isopropylmalate = (2S)-2-isopropylmalate [RHEA:32287]
Step 3 of 4: 3-isopropylmalate dehydrogenase (EC 1.1.1.85). Genes: leuB (EV207_11446, A0A4R2P4E4)
  (2R,3S)-3-isopropylmalate + NAD(+) = 4-methyl-2-oxopentanoate + CO2 + NADH [RHEA:32271]
Step 4 of 4: branched-chain-amino-acid transaminase (EC 2.6.1.42). Genes: ilvE (EV207_11453, A0A4R2P2L7), EV207_103151 (A0A4R2P8S2)
  L-isoleucine + 2-oxoglutarate = (S)-3-methyl-2-oxopentanoate + L-glutamate [RHEA:24801]
  L-valine + 2-oxoglutarate = 3-methyl-2-oxobutanoate + L-glutamate [RHEA:24813]
  L-leucine + 2-oxoglutarate = 4-methyl-2-oxopentanoate + L-glutamate [RHEA:18321]

Pathway: L-leucine biosynthesis (amino-acid biosynthesis) in Scopulibacillus darangshiensis.
